L-arginine biosynthesis in Chryseobacterium luteum

Class: Amino-acid biosynthesis. Proteins placed by automatic annotation (unreviewed entries).

Sub-pathway: N(2)-acetyl-L-ornithine from L-glutamate
Step 2 of 4: acetylglutamate kinase (EC 2.7.2.8). Genes: argB (IX38_16050, A0A085ZC40)
  N-acetyl-L-glutamate + ATP = N-acetyl-L-glutamyl 5-phosphate + ADP [RHEA:14629]
Step 3 of 4: N-acetyl-gamma-glutamyl-phosphate reductase (EC 1.2.1.38). Genes: argC (IX38_16035, A0A085ZC37)
  N-acetyl-L-glutamate 5-semialdehyde + phosphate + NADP(+) = N-acetyl-L-glutamyl 5-phosphate + NADPH + H(+) [RHEA:21588]

Sub-pathway: carbamoyl phosphate from bicarbonate
Step 1 of 1: carbamoyl-phosphate synthase (glutamine-hydrolyzing) (EC 6.3.5.5). Genes: carA (IX38_16075, A0A085ZC45)
  hydrogencarbonate + L-glutamine + 2 ATP + H2O = carbamoyl phosphate + L-glutamate + 2 ADP + phosphate + 2 H(+) [RHEA:18633]
  L-glutamine + H2O = L-glutamate + NH4(+) [RHEA:15889]
Step 1 of 1: carbamoyl-phosphate synthase (glutamine-hydrolyzing) (EC 6.3.5.5); carbamoyl-phosphate synthase (ammonia) (EC 6.3.4.16). Genes: carB (IX38_16085, A0A085ZC47)
  hydrogencarbonate + L-glutamine + 2 ATP + H2O = carbamoyl phosphate + L-glutamate + 2 ADP + phosphate + 2 H(+) [RHEA:18633]
  hydrogencarbonate + NH4(+) + 2 ATP = carbamoyl phosphate + 2 ADP + phosphate + 2 H(+) [RHEA:18029]

Sub-pathway: L-arginine from L-ornithine and carbamoyl phosphate
Step 3 of 3: argininosuccinate lyase (EC 4.3.2.1). Genes: argH (IX38_16060, A0A085ZC42)
  2-(N(omega)-L-arginino)succinate = fumarate + L-arginine [RHEA:24020]

Not placed at a step:
Member: N-succinylornithine carbamoyltransferase (EC 2.1.3.11). Genes: argF' (IX38_16045, A0A085ZC39)
  N(2)-succinyl-L-ornithine + carbamoyl phosphate = N(2)-succinyl-L-citrulline + phosphate + H(+) [RHEA:25884]
Other members. Genes: IX38_16030 (A0A085ZC36)
